# Biosynthesis of siderophore group nonribosomal peptides - Gordonia iterans
KEGG pathway git01053
Organism: Gordonia iterans (Prokaryotes > Bacteria > Actinomycetota > Gordonia)
The steps and any description are KEGG's general ones. This genome's genes are matched to them by orthology.
Class: Metabolism > Metabolism of terpenoids and polyketides

[Reactions]
  Chorismate <=> Isochorismate (R01717, EC 5.4.4.2). Catalysed by isochorismate synthase: C6V83_03640, C6V83_07845.
  (2S,3S)-2,3-Dihydro-2,3-dihydroxybenzoate => 2,3-Dihydroxybenzoate. (2S,3S)-2,3-Dihydro-2,3-dihydroxybenzoate + NAD+ <=> 2,3-Dihydroxybenzoate + NADH + H+ (R01505, EC 1.3.1.28). Catalysed by 2,3-dihydro-2,3-dihydroxybenzoate dehydrogenase: C6V83_07775.
  2,3-Dihydroxybenzoate => Enterochelin. 6 ATP + 3 2,3-Dihydroxybenzoate + 3 L-Serine <=> Enterochelin + 6 AMP + 6 Diphosphate (R07644, EC 6.3.2.14). Catalysed by enterobactin synthetase component D / holo-[acyl-carrier protein] synthase: C6V83_09295; 2,3-dihydroxybenzoate---[aryl-carrier protein] ligase: C6V83_07785.

[Other genes on the map]
  /: holo-[acyl-carrier protein] synthase [EC:6.3.2.14 2.7.8.7]
